Membrane Lipid Metabolism in Pontibacter indicus LP100
Subsystem of EMBL GEMs Pontibacter indicus LP100, a genome-scale metabolic model of Pontibacter indicus LP100. It holds 48 reactions and 22 genes.
The model file names no subsystems; reactions are grouped by the subsystem or pathway that their identifiers have in BiGG, VMH, KEGG or MetaCyc, so a group may be only a fragment of its pathway.

reaction | equation | compartment | EC | gene rule | PMID
ACOAD1f: Acyl-CoA dehydrogenase (butanoyl-CoA) | Butanoyl-CoA + FAD <-> Crotonoyl-CoA + FADH2 | cytosol | 1.3.99.3 | WP_076668565.1 | -
ECOAH1: 3-hydroxyacyl-CoA dehydratase (3-hydroxybutanoyl-CoA) | (S)-3-Hydroxybutanoyl-CoA <-> Crotonoyl-CoA + H2O | cytosol | 4.2.1.55 | WP_076669711.1 or WP_076671414.1 | -
ACOAD2f: Acyl-CoA dehydrogenase (hexanoyl-CoA) | FAD + Hexanoyl-CoA (n-C6:0CoA) <-> FADH2 + Trans-Hex-2-enoyl-CoA | cytosol | 1.3.99.3 | WP_076668565.1 | -
ECOAH2: 3-hydroxyacyl-CoA dehydratase (3-hydroxyhexanoyl-CoA) | (S)-3-Hydroxyhexanoyl-CoA <-> H2O + Trans-Hex-2-enoyl-CoA | cytosol | 4.2.1.74 | WP_076669711.1 or WP_076671414.1 | -
ACOAD3f: Acyl-CoA dehydrogenase (octanoyl-CoA) | FAD + Octanoyl-CoA (n-C8:0CoA) <-> FADH2 + Trans-Oct-2-enoyl-CoA | cytosol | 1.3.99.3 | WP_076668565.1 | -
ECOAH3: 3-hydroxyacyl-CoA dehydratase (3-hydroxyoctanoyl-CoA) | (S)-3-Hydroxyoctanoyl-CoA <-> H2O + Trans-Oct-2-enoyl-CoA | cytosol | 4.2.1.74 | WP_076669711.1 or WP_076671414.1 | -
ACOAD4f: Acyl-CoA dehydrogenase (decanoyl-CoA) | Decanoyl-CoA (n-C10:0CoA) + FAD <-> Trans-Dec-2-enoyl-CoA + FADH2 | cytosol | 1.3.99.3 | WP_076668565.1 | -
ECOAH4: 3-hydroxyacyl-CoA dehydratase (3-hydroxydecanoyl-CoA) | (S)-3-Hydroxydecanoyl-CoA <-> Trans-Dec-2-enoyl-CoA + H2O | cytosol | 4.2.1.74 | WP_076669711.1 or WP_076671414.1 | -
ACOAD5f: Acyl-CoA dehydrogenase (dodecanoyl-CoA) | Dodecanoyl-CoA (n-C12:0CoA) + FAD -> Trans-Dodec-2-enoyl-CoA + FADH2 | cytosol | 1.3.99.3 | WP_076668565.1 | -
ECOAH5: 3-hydroxyacyl-CoA dehydratase (3-hydroxydodecanoyl-CoA) | (S)-3-Hydroxydodecanoyl-CoA <-> Trans-Dodec-2-enoyl-CoA + H2O | cytosol | 4.2.1.74 | WP_076669711.1 or WP_076671414.1 | -
ACOAD6f: Acyl-CoA dehydrogenase (tetradecanoyl-CoA) | FAD + Tetradecanoyl-CoA (n-C14:0CoA) <-> FADH2 + Trans-Tetradec-2-enoyl-CoA | cytosol | 1.3.99.3 | WP_076668565.1 | -
CTECOAI6: 3-cis-2-trans-enoyl-CoA isomerase | Tetradecenoyl-CoA (n-C14:1CoA) <-> Trans-Tetradec-2-enoyl-CoA | cytosol | 5.3.3.8 | WP_076666071.1 or WP_076671414.1 | -
ECOAH6: 3-hydroxyacyl-CoA dehydratase (3-hydroxytetradecanoyl-CoA) | (S)-3-Hydroxytetradecanoyl-CoA <-> H2O + Trans-Tetradec-2-enoyl-CoA | cytosol | 4.2.1.74 | WP_076669711.1 or WP_076671414.1 | -
ACOAD8f: Acyl-CoA dehydrogenase (octadecanoyl-CoA) | FAD + Stearoyl-CoA (n-C18:0CoA) <-> FADH2 + Trans-Octadec-2-enoyl-CoA | cytosol | - | WP_076668565.1 | -
CTECOAI8: 3-cis-2-trans-enoyl-CoA isomerase | Octadecenoyl-CoA (n-C18:1CoA) <-> Trans-Octadec-2-enoyl-CoA | cytosol | 5.3.3.8 | WP_076666071.1 or WP_076671414.1 | -
ECOAH8: 3-hydroxyacyl-CoA dehydratase (3-hydroxyoctadecanoyl-CoA) | (S)-3-Hydroxyoctadecanoyl-CoA <-> H2O + Trans-Octadec-2-enoyl-CoA | cytosol | 4.2.1.134 | WP_076671414.1 | -
CTECOAI7: 3-cis-2-trans-enoyl-CoA isomerase | Hexadecenoyl-CoA (n-C16:1CoA) <-> Trans-Hexadec-2-enoyl-CoA | cytosol | 5.3.3.8 | WP_076666071.1 or WP_076671414.1 | -
ACOAD7f: Acyl-CoA dehydrogenase (hexadecanoyl-CoA) | FAD + Palmitoyl-CoA (n-C16:0CoA) <-> FADH2 + Trans-Hexadec-2-enoyl-CoA | cytosol | 1.3.99.3 | WP_076668565.1 | -
ECOAH7: 3-hydroxyacyl-CoA dehydratase (3-hydroxyhexadecanoyl-CoA) | (S)-3-Hydroxyhexadecanoyl-CoA <-> H2O + Trans-Hexadec-2-enoyl-CoA | cytosol | 4.2.1.74 | WP_076669711.1 or WP_076671414.1 | -
ACACT1r: Acetyl-CoA C-acetyltransferase | 2 Acetyl-CoA <-> Acetoacetyl-CoA + CoA | cytosol | 2.3.1.9 | WP_076665514.1 or WP_076666611.1 | -
HACD1: 3-hydroxyacyl-CoA dehydrogenase (acetoacetyl-CoA) | Acetoacetyl-CoA + H+ + NADH <-> (S)-3-Hydroxybutanoyl-CoA + NAD+ | cytosol | 1.1.1.35 | WP_076666372.1 | -
HACD1i: 3-hydroxyacyl-CoA dehydrogenase (acetoacetyl-CoA) | (S)-3-Hydroxybutanoyl-CoA + NAD+ -> Acetoacetyl-CoA + H+ + NADH | cytosol | 1.1.1.35 | WP_076666071.1 | -
ACACT2r: Acetyl-CoA C-acyltransferase (butanoyl-CoA) (r) | Acetyl-CoA + Butanoyl-CoA <-> 3-Oxohexanoyl-CoA + CoA | cytosol | 2.3.1.9 | WP_076672293.1 | -
HACD2: 3-hydroxyacyl-CoA dehydrogenase (3-oxohexanoyl-CoA) | 3-Oxohexanoyl-CoA + H+ + NADH <-> (S)-3-Hydroxyhexanoyl-CoA + NAD+ | cytosol | 1.1.1.35 | WP_076666372.1 or WP_076672297.1 | -
HACD2i: 3-hydroxyacyl-CoA dehydrogenase (3-oxohexanoyl-CoA) | (S)-3-Hydroxyhexanoyl-CoA + NAD+ -> 3-Oxohexanoyl-CoA + H+ + NADH | cytosol | 1.1.1.35 | WP_076666071.1 | -
ACACT3r: Acetyl-CoA C-acyltransferase (hexanoyl-CoA) (r) | Acetyl-CoA + Hexanoyl-CoA (n-C6:0CoA) <-> 3-Oxooctanoyl-CoA + CoA | cytosol | 2.3.1.9 | WP_076672293.1 | -
HACD3: 3-hydroxyacyl-CoA dehydrogenase (3-oxooctanoyl-CoA) | 3-Oxooctanoyl-CoA + H+ + NADH <-> (S)-3-Hydroxyoctanoyl-CoA + NAD+ | cytosol | 1.1.1.35 | WP_076666372.1 or WP_076672297.1 | -
HACD3i: 3-hydroxyacyl-CoA dehydrogenase (3-oxooctanoyl-CoA) | (S)-3-Hydroxyoctanoyl-CoA + NAD+ -> 3-Oxooctanoyl-CoA + H+ + NADH | cytosol | 1.1.1.35 | WP_076666071.1 | -
ACACT4r: Acetyl-CoA C-acyltransferase (octanoyl-CoA) (r) | Acetyl-CoA + Octanoyl-CoA (n-C8:0CoA) <-> 3-Oxodecanoyl-CoA + CoA | cytosol | 2.3.1.9 | WP_076672293.1 | -
HACD4: 3-hydroxyacyl-CoA dehydrogenase (3-oxodecanoyl-CoA) | 3-Oxodecanoyl-CoA + H+ + NADH <-> (S)-3-Hydroxydecanoyl-CoA + NAD+ | cytosol | 1.1.1.35 | WP_076666372.1 or WP_076672297.1 | -
HACD4i: 3-hydroxyacyl-CoA dehydrogenase (3-oxodecanoyl-CoA) | (S)-3-Hydroxydecanoyl-CoA + NAD+ -> 3-Oxodecanoyl-CoA + H+ + NADH | cytosol | 1.1.1.35 | WP_076666071.1 | -
ACACT7r: Acetyl-CoA C-acyltransferase (tetradecanoyl-CoA) (r) | Acetyl-CoA + Tetradecanoyl-CoA (n-C14:0CoA) <-> 3-Oxohexadecanoyl-CoA + CoA | cytosol | 2.3.1.9 | WP_076672293.1 | -
HACD7: 3-hydroxyacyl-CoA dehydrogenase (3-oxohexadecanoyl-CoA) | 3-Oxohexadecanoyl-CoA + H+ + NADH <-> (S)-3-Hydroxyhexadecanoyl-CoA + NAD+ | cytosol | 1.1.1.35 | WP_076666372.1 or WP_076672297.1 | -
HACD7i: 3-hydroxyacyl-CoA dehydrogenase (3-oxohexadecanoyl-CoA) | (S)-3-Hydroxyhexadecanoyl-CoA + NAD+ -> 3-Oxohexadecanoyl-CoA + H+ + NADH | cytosol | 1.1.1.35 | WP_076666071.1 | -
ACACT8r: Acetyl-CoA acyltransferase (hexadecanoyl-CoA), (r) | 3-Oxooctadecanoyl-CoA + CoA <-> Acetyl-CoA + Palmitoyl-CoA (n-C16:0CoA) | cytosol | - | - | -
ACCOAC: Acetyl-CoA carboxylase | Acetyl-CoA + ATP + Bicarbonate -> ADP + H+ + Malonyl-CoA + Phosphate | cytosol | 6.4.1.2 | (WP_076669239.1 and WP_076672046.1) or (WP_076666090.1 and WP_076666534.1 and WP_076666536.1 and WP_083704279.1) | -
MCOATA: Malonyl-CoA-ACP transacylase | Acyl carrier protein + Malonyl-CoA <-> CoA + Malonyl-[acyl-carrier protein] | cytosol | 2.3.1.86 | WP_076667283.1 | -
KAS14: Beta-ketoacyl-ACP synthase | Acetyl-ACP + H+ + Malonyl-[acyl-carrier protein] -> Acyl carrier protein + Acetoacetyl-ACP + CO2 | cytosol | 2.3.1.86 | WP_076665500.1 or WP_076666376.1 or WP_076669842.1 or WP_076671332.1 | -
ACOATA: Acetyl-CoA ACP transacylase | Acyl carrier protein + Acetyl-CoA <-> Acetyl-ACP + CoA | cytosol | 2.3.1.86 | WP_076665500.1 or WP_076666376.1 or WP_076669842.1 or WP_076671332.1 or (WP_007659745.1 and WP_076666376.1) or (WP_007659745.1 and WP_076671332.1) | -
KAS15: Beta-ketoacyl-ACP synthase (2) | Acetyl-CoA + H+ + Malonyl-[acyl-carrier protein] -> Acetoacetyl-ACP + CO2 + CoA | cytosol | 2.3.1.180 | WP_076666376.1 or WP_076669842.1 or WP_076671332.1 | -
KAS16: 3-hydroxy-myristoyl-ACP synthesis | Dodecanoyl-ACP (n-C12:0ACP) + 2 H+ + Malonyl-[acyl-carrier protein] + NADPH -> (R)-3-Hydroxytetradecanoyl-[acyl-carrier protein] + Acyl carrier protein + CO2 + NADP+ | cytosol | - | WP_076669842.1 and WP_076670783.1 | -
MACPD: Malonyl-ACP decarboxylase | H+ + Malonyl-[acyl-carrier protein] -> Acetyl-ACP + CO2 | cytosol | 4.1.1.87 | WP_076666376.1 or WP_076669842.1 or WP_076671332.1 | -
HACD5: 3-hydroxyacyl-CoA dehydrogenase (3-oxododecanoyl-CoA) | 3-Oxododecanoyl-CoA + H+ + NADH <-> (S)-3-Hydroxydodecanoyl-CoA + NAD+ | cytosol | 1.1.1.35 | WP_076666372.1 or WP_076672297.1 | -
HACD5i: 3-hydroxyacyl-CoA dehydrogenase (3-oxododecanoyl-CoA) | (S)-3-Hydroxydodecanoyl-CoA + NAD+ -> 3-Oxododecanoyl-CoA + H+ + NADH | cytosol | 1.1.1.35 | WP_076666071.1 | -
HACD6: 3-hydroxyacyl-CoA dehydrogenase (3-oxotetradecanoyl-CoA) | 3-Oxotetradecanoyl-CoA + H+ + NADH <-> (S)-3-Hydroxytetradecanoyl-CoA + NAD+ | cytosol | 1.1.1.35 | WP_076666372.1 or WP_076672297.1 | -
HACD6i: 3-hydroxyacyl-CoA dehydrogenase (3-oxotetradecanoyl-CoA) | (S)-3-Hydroxytetradecanoyl-CoA + NAD+ -> 3-Oxotetradecanoyl-CoA + H+ + NADH | cytosol | 1.1.1.35 | WP_076666071.1 | -
HACD8: 3-hydroxyacyl-CoA dehydrogenase (3-oxooctadecanoyl-CoA), peroxisomal | 3-Oxooctadecanoyl-CoA + H+ + NADH <-> (S)-3-Hydroxyoctadecanoyl-CoA + NAD+ | cytosol | 1.1.1.35 | WP_076666372.1 | -
HACD8i: 3-hydroxyacyl-CoA dehydrogenase (3-oxooctadecanoyl-CoA) | (S)-3-Hydroxyoctadecanoyl-CoA + NAD+ -> 3-Oxooctadecanoyl-CoA + H+ + NADH | cytosol | 1.1.1.35 | WP_076666071.1 | -

Genes: WP_076665514.1, WP_076666611.1, WP_076672293.1, WP_076669239.1, WP_076672046.1, WP_076666090.1, WP_076666534.1, WP_076666536.1, WP_083704279.1, WP_076668565.1, WP_076665500.1, WP_076666376.1, WP_076669842.1, WP_076671332.1, WP_007659745.1, WP_076666071.1, WP_076671414.1, WP_076669711.1, WP_076666372.1, WP_076672297.1, WP_076670783.1, WP_076667283.1